MapMan bin: RNA biosynthesis > DNA-dependent RNA polymerase (Pol) complexes > Pol IV catalytic components > subunit 2
Species: Malus domestica
Database: MapMan bin assignment (PLAZA 5.0)
Identifier: 15.1.4.2
Parent bin: RNA biosynthesis > DNA-dependent RNA polymerase (Pol) complexes > Pol IV catalytic components

Genes assigned to this bin (2):
- MD08G1057300
- MD15G1040100
